Lipoate biosynthesis in Allomeiothermus silvanus DSM 9946

Genome GCF_000092125.1 (Deinococcota); 3 of 3 orthologous groups present.

- LipA, Lipoate synthase (COG0320; EC 2.8.1.8): MESIL_RS04245 (WP_013157333.1, 335 aa)
  [[Fe-S] cluster scaffold protein carrying a second [4Fe-4S](2+) cluster] + N(6)-octanoyl-L-lysyl-[protein] + 2 oxidized [2Fe-2S]-[ferredoxin] + 2 S-adenosyl-L-methionine + 4 H(+) = [[Fe-S] cluster scaffold protein] + N(6)-[(R)-dihydrolipoyl]-L-lysyl-[protein] + 4 Fe(3+) + 2 hydrogen sulfide + 2 5'-deoxyadenosine + 2 L-methionine + 2 reduced [2Fe-2S]-[ferredoxin]
- LipB, Lipoate-protein ligase B (COG0321; EC 2.3.1.181): MESIL_RS04240 (WP_013157332.1, 235 aa)
  octanoyl-[ACP] + L-lysyl-[protein] = N(6)-octanoyl-L-lysyl-[protein] + holo-[ACP] + H(+)
- LplA, Lipoate-protein ligase A (COG0095; EC 6.3.1.20): MESIL_RS04880 (WP_013157457.1, 257 aa)
  L-lysyl-[lipoyl-carrier protein] + (R)-lipoate + ATP = N(6)-[(R)-lipoyl]-L-lysyl-[lipoyl-carrier protein] + AMP + diphosphate + H(+)
